Pathway: Cocaine addiction - Carlito syrichta (Philippine tarsier)
KEGG pathway csyr05030
Organism: Carlito syrichta (Philippine tarsier) (Eukaryotes > Animals > Mammals > Primates)
The steps and any description are KEGG's general ones. This genome's genes are matched to them by orthology.
Class: Human Diseases > Substance dependence

Interactions and regulation (reference wiring, genes placed by orthology):
* Key: -> activation, -| inhibition, => induced expression, =| repressed expression, --- binding, -+- dissociation, ..> indirect effect, -/- lost interaction, ... state change.
* L-Glutamate -> GRM2/103272377 [GRM3]
* GRM2/103272377 [GRM3] -> GNAI2/GNAI3/GNAI1
* GNAI2/GNAI3/GNAI1 -| ADCY5
* ADCY5 -> 3',5'-Cyclic AMP
* 3',5'-Cyclic AMP -> PRKACB/PRKACA
* Dopamine -> DRD1; DRD2
* DRD2 -> GNAI2/GNAI3/GNAI1
* DRD1 -> 103251768 [GNAS]/103255823 [GNAS]
* 103251768 [GNAS]/103255823 [GNAS] -> ADCY5
* Cocaine (USP) -| SLC6A3
* PRKACB/PRKACA -> CREB1 group (CREB1, ATF2, ATF4, CREB3L3, CREB3L4, CREB3L2, CREB3L1, CREB3, CREB5, ATF6B)
* CREB1 group => PDYN; BDNF
* GPSM1 -| GNAI2/GNAI3/GNAI1
* RGS9 -| GNAI2/GNAI3/GNAI1
* GRIN2A group (GRIN2A, GRIN2B, GRIN2D, GRIN3A) --- DLG4
* CDK5R1 --- CDK5
* CDK5 -> DLG4; PPP1R1B (phosphorylation)
* PPP1R1B -| PRKACB/PRKACA
* the complex of JUN + FOSB => GRIA2; NFKB1/RELA; CDK5

Genes:
* MAOB (103256085): amine oxidase [flavin-containing] B isoform X1 [K00274; EC 1.4.3.4]
* MAOA (103256090): amine oxidase [flavin-containing] A [K00274; EC 1.4.3.4]
* TH (103250431): tyrosine 3-monooxygenase [K00501; EC 1.14.16.2]
* DDC (103256229): aromatic-L-amino-acid decarboxylase [K01593; EC 4.1.1.28, 4.1.1.105]
* CDK5 (103275285): cyclin-dependent-like kinase 5 isoform X1 [K02090; EC 2.7.11.22]
* NFKB1 (103274648): nuclear factor NF-kappa-B p105 subunit isoform X1 [K02580]
* DRD1 (103254801): D(1A) dopamine receptor [K04144]
* DRD2 (103276000): D(2) dopamine receptor isoform X1 [K04145]
* PRKACB (103253311): cAMP-dependent protein kinase catalytic subunit beta isoform X2 [K04345; EC 2.7.11.11]
* PRKACA (103266092): cAMP-dependent protein kinase catalytic subunit alpha [K04345; EC 2.7.11.11]
* BDNF (103252117): brain-derived neurotrophic factor [K04355]
* ATF4 (103267309): cyclic AMP-dependent transcription factor ATF-4 isoform X2 [K04374]
* JUN (103274529): transcription factor AP-1 [K04448]
* ATF2 (103264952): cyclic AMP-dependent transcription factor ATF-2 isoform X1 [K04450]
* GRM2 (103272514): metabotropic glutamate receptor 2 isoform X1 [K04605]
* 103272377: metabotropic glutamate receptor 3 [K04606]
* GNAI2 (103255466): guanine nucleotide-binding protein G(i) subunit alpha-2 isoform X1 [K04630]
* GNAI3 (103263431): guanine nucleotide-binding protein G(k) subunit alpha [K04630]
* GNAI1 (103264772): guanine nucleotide-binding protein G(i) subunit alpha-1 [K04630]
* 103251768: neuroendocrine secretory protein 55 [K04632]
* 103255823: guanine nucleotide-binding protein G(s) subunit alpha isoform X1 [K04632]
* RELA (103252103): transcription factor p65 [K04735]
* SLC6A3 (103271220): sodium-dependent dopamine transporter [K05036]
* GRIA2 (103274889): glutamate receptor 2 isoform X3 [K05198]
* GRIN2A (103257121): glutamate receptor ionotropic, NMDA 2A [K05209]
* GRIN2B (103261079): glutamate receptor ionotropic, NMDA 2B [K05210]
* GRIN2D (103259199): glutamate receptor ionotropic, NMDA 2D [K05212]
* GRIN3A (103255429): glutamate receptor ionotropic, NMDA 3A [K05213]
* CREB1 (103252293): cyclic AMP-responsive element-binding protein 1 isoform X1 [K05870]
* ADCY5 (103254816): adenylate cyclase type 5 [K08045; EC 4.6.1.1]
* SLC18A2 (103263556): synaptic vesicular amine transporter [K08155]
* SLC18A1 (103276578): chromaffin granule amine transporter isoform X1 [K08155]
* FOSB (103250517): protein fosB [K09029]
* CREB5 (103273492): cyclic AMP-responsive element-binding protein 5 isoform X2 [K09047]
* CREB3L3 (103249547): LOW QUALITY PROTEIN: cyclic AMP-responsive element-binding protein 3-like protein 3 [K09048]
* CREB3L4 (103252136): cyclic AMP-responsive element-binding protein 3-like protein 4 [K09048]
* CREB3L2 (103257302): cyclic AMP-responsive element-binding protein 3-like protein 2 [K09048]
* CREB3L1 (103263755): cyclic AMP-responsive element-binding protein 3-like protein 1 [K09048]
* CREB3 (103265465): cyclic AMP-responsive element-binding protein 3 isoform X1 [K09048]
* ATF6B (103271306): cyclic AMP-dependent transcription factor ATF-6 beta isoform X3 [K09049]
* CDK5R1 (103251066): cyclin-dependent kinase 5 activator 1 [K11716]
* DLG4 (103263237): disks large homolog 4 isoform X3 [K11828]
* RGS9 (103260638): regulator of G-protein signaling 9 [K13765]
* PPP1R1B (103275253): protein phosphatase 1 regulatory subunit 1B isoform X1 [K15494]
* GPSM1 (103250621): G-protein signaling modulator 1 [K15839]
* PDYN (103253602): proenkephalin B (prodynorphin) [K15840]
